# Folate transport and metabolism - Mycobacterium novum
KEGG pathway mnm04981
Organism: Mycobacterium novum (Prokaryotes > Bacteria > Actinomycetota > Mycobacterium)
Derived from the reference map by orthology, which does not show that the pathway is active here.
Only part of this genome's gene assignments is listed here.
Class: Organismal Systems > Digestive system

Genes:
* folA (MNVM_35370): dihydrofolate reductase [K00287; EC 1.5.1.3]
* mmuM (MNVM_04410): homocysteine S-methyltransferase [K00547; EC 2.1.1.10]
* metH (MNVM_00940): methionine synthase [K00548; EC 2.1.1.13]
* thyA (MNVM_35360): thymidylate synthase [K00560; EC 2.1.1.45]
* glyA1 (MNVM_07970): serine hydroxymethyltransferase 1 [K00600; EC 2.1.2.1]
* MNVM_09020: 5-formyltetrahydrofolate cyclo-ligase [K01934; EC 6.3.3.2]
